Organism: Chlamydomonas reinhardtii
Source: PlantRegMap
Method: promoter scan with the factor's binding motif, no further support

Genes with the motif in their promoter (408):
Cre01.g005500, Cre01.g007000, Cre01.g009601, Cre01.g009950, Cre01.g010000, Cre01.g022350, Cre01.g022400, Cre01.g023150, Cre01.g023450, Cre01.g025250, Cre01.g026250, Cre01.g027850, Cre01.g027900, Cre01.g029300, Cre01.g030150, Cre01.g036850, Cre01.g042352, Cre01.g043600, Cre01.g046052, Cre01.g047400, Cre01.g047600, Cre01.g047850, Cre01.g051250, Cre01.g052950, Cre01.g065457,
Cre02.g074370, Cre02.g076200, Cre02.g079250, Cre02.g081150, Cre02.g082400, Cre02.g086600, Cre02.g086650, Cre02.g086700, Cre02.g086750, Cre02.g088750, Cre02.g088800, Cre02.g097800, Cre02.g099750, Cre02.g104201, Cre02.g104250, Cre02.g104500, Cre02.g104750, Cre02.g104800, Cre02.g107450, Cre02.g107500, Cre02.g111350, Cre02.g111550, Cre02.g112433, Cre02.g112500, Cre02.g114550,
Cre02.g114650, Cre02.g116100, Cre02.g141005, Cre02.g141446, Cre02.g143550, Cre02.g143600, Cre02.g143650, Cre02.g144000, Cre03.g144647, Cre03.g144667, Cre03.g145667, Cre03.g145687, Cre03.g146547, Cre03.g148150, Cre03.g148201, Cre03.g154750, Cre03.g155700, Cre03.g157800, Cre03.g161550, Cre03.g161578, Cre03.g162200, Cre03.g169400, Cre03.g173450, Cre03.g173500, Cre03.g176150,
Cre03.g184100, Cre03.g184151, Cre03.g188650, Cre03.g190650, Cre03.g190800, Cre03.g190850, Cre03.g191750, Cre03.g195000, Cre03.g196150, Cre03.g196350, Cre03.g196550, Cre03.g196750, Cre03.g199087, Cre03.g200950, Cre03.g202001, Cre03.g202113, Cre03.g203000, Cre03.g204350, Cre03.g204400, Cre03.g205428, Cre04.g212700, Cre04.g214433, Cre04.g214545, Cre04.g215650, Cre04.g215950,
Cre04.g216000, Cre04.g216300, Cre04.g216350, Cre04.g217240, Cre04.g218526, Cre04.g218900, Cre04.g221250, Cre04.g223000, Cre04.g223225, Cre04.g224550, Cre04.g225176, Cre04.g226926, Cre04.g227400, Cre05.g232500, Cre05.g234654, Cre05.g234655, Cre05.g235950, Cre05.g238100, Cre05.g238550, Cre05.g243353, Cre05.g244400, Cre05.g244450, Cre05.g246376, Cre05.g248550, Cre06.g251683,
Cre06.g251716, Cre06.g251800, Cre06.g255900, Cre06.g257250, Cre06.g257300, Cre06.g261026, Cre06.g263850, Cre06.g266800, Cre06.g275250, Cre06.g275300, Cre06.g278146, Cre06.g278147, Cre06.g278266, Cre06.g278267, Cre06.g281500, Cre06.g281750, Cre06.g281766, Cre06.g283800, Cre06.g284000, Cre06.g284050, Cre06.g285401, Cre06.g290800, Cre06.g290850, Cre06.g291800, Cre06.g298300,
Cre06.g300326, Cre06.g300800, Cre06.g302000, Cre06.g306035, Cre06.g307551, Cre06.g307600, Cre07.g314300, Cre07.g314351, Cre07.g314676, Cre07.g314700, Cre07.g315950, Cre07.g316450, Cre07.g321350, Cre07.g323350, Cre07.g323400, Cre07.g323450, Cre07.g325723, Cre07.g325727, Cre07.g325728, Cre07.g326010, Cre07.g326250, Cre07.g328050, Cre07.g328075, Cre07.g328400, Cre07.g328450,
Cre07.g330350, Cre07.g331800, Cre07.g331850, Cre07.g332600, Cre07.g332650, Cre07.g337516, Cre07.g341950, Cre07.g344450, Cre07.g347300, Cre07.g347350, Cre07.g347400, Cre07.g349950, Cre07.g353000, Cre08.g358562, Cre08.g358563, Cre08.g363300, Cre08.g363400, Cre08.g363750, Cre08.g368850, Cre08.g378700, Cre08.g378750, Cre09.g386741, Cre09.g387500, Cre09.g389652, Cre09.g392503,
Cre09.g392692, Cre09.g392729, Cre09.g394400, Cre09.g394450, Cre09.g397808, Cre09.g400293, Cre09.g400800, Cre09.g400851, Cre09.g401219, Cre09.g401256, Cre09.g401849, Cre09.g403550, Cre09.g407400, Cre09.g408626, Cre09.g413650, Cre09.g417350, Cre10.g425251, Cre10.g429702, Cre10.g430900, Cre10.g433900, Cre10.g434300, Cre10.g434850, Cre10.g434900, Cre10.g437829, Cre10.g437850,
Cre10.g438783, Cre10.g440700, Cre10.g440750, Cre10.g442150, Cre10.g443600, Cre10.g444044, Cre10.g444216, Cre10.g446275, Cre10.g448650, Cre10.g453000, Cre10.g453100, Cre10.g453550, Cre10.g461750, Cre10.g461850, Cre10.g462783, Cre10.g466750, Cre11.g467786, Cre11.g476950, Cre11.g478050, Cre11.g480150, Cre11.g480200, Cre11.g483450, Cre12.g488250, Cre12.g488351, Cre12.g497500,
Cre12.g499900, Cre12.g499950, Cre12.g501403, Cre12.g501450, Cre12.g503050, Cre12.g504250, Cre12.g508650, Cre12.g508852, Cre12.g509450, Cre12.g509700, Cre12.g509850, Cre12.g509900, Cre12.g512700, Cre12.g514800, Cre12.g514850, Cre12.g516333, Cre12.g516350, Cre12.g520173, Cre12.g521150, Cre12.g524500, Cre12.g524550, Cre12.g525750, Cre12.g525776, Cre12.g526220, Cre12.g527600,
Cre12.g532151, Cre12.g532750, Cre12.g532800, Cre12.g533550, Cre12.g538850, Cre12.g539181, Cre12.g540502, Cre12.g540950, Cre12.g544550, Cre12.g544600, Cre12.g545000, Cre12.g547200, Cre12.g547350, Cre12.g547500, Cre12.g547651, Cre12.g548100, Cre12.g550650, Cre12.g551050, Cre12.g551852, Cre12.g553900, Cre12.g556400, Cre12.g559554, Cre13.g563050, Cre13.g563100, Cre13.g563600,
Cre13.g563650, Cre13.g566400, Cre13.g575450, Cre13.g578012, Cre13.g579350, Cre13.g580200, Cre13.g580850, Cre13.g580900, Cre13.g581050, Cre13.g582350, Cre13.g582476, Cre13.g586100, Cre13.g586950, Cre13.g590950, Cre13.g606150, Cre13.g606200, Cre14.g609950, Cre14.g610000, Cre14.g611517, Cre14.g611552, Cre14.g611700, Cre14.g614800, Cre14.g615350, Cre14.g616976, Cre14.g617650,
Cre14.g617800, Cre14.g617826, Cre14.g618400, Cre14.g618621, Cre14.g621475, Cre14.g623050, Cre14.g625300, Cre14.g626950, Cre14.g627300, Cre14.g627477, Cre14.g630775, Cre14.g632000, Cre14.g632050, Cre15.g634550, Cre15.g634566, Cre15.g634582, Cre15.g635100, Cre15.g643385, Cre16.g647800, Cre16.g652850, Cre16.g652900, Cre16.g654750, Cre16.g656851, Cre16.g658150, Cre16.g658200,
Cre16.g658850, Cre16.g662100, Cre16.g662150, Cre16.g662550, Cre16.g662600, Cre16.g663450, Cre16.g663500, Cre16.g663750, Cre16.g667353, Cre16.g670050, Cre16.g670973, Cre16.g672150, Cre16.g673169, Cre16.g673204, Cre16.g674350, Cre16.g674400, Cre16.g678200, Cre16.g682251, Cre16.g685725, Cre16.g687500, Cre16.g687550, Cre16.g687602, Cre16.g690207, Cre16.g690319, Cre16.g690991,
Cre16.g691103, Cre16.g694450, Cre17.g697934, Cre17.g697950, Cre17.g698266, Cre17.g698365, Cre17.g698400, Cre17.g699450, Cre17.g699500, Cre17.g707800, Cre17.g708650, Cre17.g708700, Cre17.g711401, Cre17.g712950, Cre17.g713000, Cre17.g714300, Cre17.g715350, Cre17.g715400, Cre17.g716600, Cre17.g721750, Cre17.g724900, Cre17.g725250, Cre17.g728483, Cre17.g734142, Cre17.g734628,
Cre17.g738150, Cre17.g741750, Cre17.g742200, Cre17.g744247, Cre18.g748797, Cre18.g748847, Cre19.g751147, Cre44.g760747

Regulon: Cre08.g361400 targets
